L-kynurenine degradation in Sediminibacillus albus

Class: Amino-acid degradation. Proteins placed by automatic annotation (unreviewed entries).

Sub-pathway: L-alanine and anthranilate from L-kynurenine
Step 1 of 1: kynureninase (EC 3.7.1.3). Genes: kynU (SAMN05216243_0830, A0A1G8WKS9)
  3-hydroxy-L-kynurenine + H2O = 3-hydroxyanthranilate + L-alanine + H(+) [RHEA:25143]
  L-kynurenine + H2O = anthranilate + L-alanine + H(+) [RHEA:16813]
